Glycine cleavage in Elusimicrobium minutum Pei191

Genome GCF_000020145.1 (Other_Bacteria); 5 of 5 orthologous groups present.

- GcvP1, Glycine cleavage system protein P (pyridoxal-binding), N-terminal domain (COG0403; EC 1.4.4.2): EMIN_RS06885 (WP_012415517.1, 440 aa)
  N(6)-[(R)-lipoyl]-L-lysyl-[glycine-cleavage complex H protein] + glycine + H(+) = N(6)-[(R)-S(8)-aminomethyldihydrolipoyl]-L-lysyl-[glycine-cleavage complex H protein] + CO2
- GcvP2, Glycine cleavage system protein P (pyridoxal-binding), C-terminal domain (COG1003; EC 1.4.4.2): EMIN_RS06880 (WP_012415516.1, 482 aa)
  N(6)-[(R)-lipoyl]-L-lysyl-[glycine-cleavage complex H protein] + glycine + H(+) = N(6)-[(R)-S(8)-aminomethyldihydrolipoyl]-L-lysyl-[glycine-cleavage complex H protein] + CO2
- GcvT, Glycine cleavage system protein T (aminomethyltransferase) (COG0404; EC 2.1.2.10): EMIN_RS06895 (WP_041691282.1, 361 aa)
  N(6)-[(R)-S(8)-aminomethyldihydrolipoyl]-L-lysyl-[protein] + (6S)-5,6,7,8-tetrahydrofolate = N(6)-[(R)-dihydrolipoyl]-L-lysyl-[protein] + (6R)-5,10-methylene-5,6,7,8-tetrahydrofolate + NH4(+)
- GcvH, Glycine cleavage system protein H (lipoate-binding) (COG0509): EMIN_RS06890 (WP_012415518.1, 125 aa)
- Lpd, Dihydrolipoyl dehydrogenase (COG1249; EC 1.8.1.4): EMIN_RS06940 (WP_012415528.1, 448 aa)
  N(6)-[(R)-dihydrolipoyl]-L-lysyl-[protein] + NAD(+) = N(6)-[(R)-lipoyl]-L-lysyl-[protein] + NADH + H(+)
